L-threonine degradation via propanoate pathway in Anaerotignum faecicola

Class: Amino-acid degradation. Proteins placed by automatic annotation (unreviewed entries).

Sub-pathway: propanoate from L-threonine
Step 1 of 4: threonine ammonia-lyase (EC 4.3.1.19). Genes: KGMB03357_02660 (A0A401LB32)
  L-threonine = 2-oxobutanoate + NH4(+) [RHEA:22108]
